Tp5g24370 targets
Thellungiella parvula, PlantRegMap

Method: promoter motif matches that lie in conserved elements or pass the FunTFBS conservation filter

Targets with a functional binding site (FunTFBS) (21):
Tp1g22630, Tp1g34440, Tp1g37370, Tp2g23120, Tp3g01590, Tp3g12820, Tp3g31170, Tp4g22930, Tp4g29200, Tp5g04210, Tp5g04260, Tp5g04270, Tp5g10310, Tp5g24520, Tp5g25990, Tp5g28860, Tp5g29170, Tp6g21350, Tp7g17610, Tp7g24080, Tp7g35700

Targets with a motif in a conserved element (118):
Tp1g00460, Tp1g04530, Tp1g05350, Tp1g05360, Tp1g08160, Tp1g12610, Tp1g15720, Tp1g15980, Tp1g17150, Tp1g17990, Tp1g20250, Tp1g21660, Tp1g22160, Tp1g24640, Tp1g24710, Tp1g31990, Tp1g38750, Tp2g04680, Tp2g04800, Tp2g05000, Tp2g07890, Tp2g08710, Tp2g08900, Tp2g09290, Tp2g13420,
Tp2g14370, Tp2g16240, Tp2g17320, Tp2g22470, Tp2g24290, Tp2g25240, Tp2g26860, Tp2g27180, Tp2g28760, Tp2g29750, Tp2g30200, Tp2g30360, Tp3g00170, Tp3g00240, Tp3g02780, Tp3g03960, Tp3g04500, Tp3g04510, Tp3g06430, Tp3g06440, Tp3g10210, Tp3g11200, Tp3g13920, Tp3g15580, Tp3g16040,
Tp3g16140, Tp3g16480, Tp3g19710, Tp3g20550, Tp3g20560, Tp3g23430, Tp3g23440, Tp3g29120, Tp3g30100, Tp3g31820, Tp4g00150, Tp4g08770, Tp4g10970, Tp4g16530, Tp4g18530, Tp4g19270, Tp4g19940, Tp4g20730, Tp4g21540, Tp4g24540, Tp4g27070, Tp4g27700, Tp4g28400, Tp4g29230, Tp5g05790,
Tp5g05900, Tp5g08700, Tp5g08850, Tp5g13410, Tp5g14500, Tp5g20370, Tp5g24060, Tp5g25590, Tp5g27870, Tp5g29890, Tp5g30260, Tp5g32600, Tp6g05620, Tp6g12300, Tp6g12940, Tp6g14530, Tp6g16190, Tp6g16550, Tp6g17070, Tp6g22120, Tp6g22580, Tp6g27950, Tp6g35510, Tp6g37510, Tp6g37600,
Tp6g37640, Tp6g38190, Tp6g39460, Tp6g40150, Tp6g40770, Tp7g02870, Tp7g10990, Tp7g12490, Tp7g16600, Tp7g18550, Tp7g19210, Tp7g22220, Tp7g23920, Tp7g26220, Tp7g26260, Tp7g28380, Tp7g28440, Tp7g37000
